Glycine biosynthesis in Methylocystis hirsuta

Class: Amino-acid biosynthesis. Proteins placed by automatic annotation (unreviewed entries).

Sub-pathway: glycine from L-serine
Step 1 of 1: glycine hydroxymethyltransferase (EC 2.1.2.1). Genes: glyA (D1O30_10755, A0A3M9XNW8)
  (6R)-5,10-methylene-5,6,7,8-tetrahydrofolate + glycine + H2O = (6S)-5,6,7,8-tetrahydrofolate + L-serine [RHEA:15481]
